Phytohormone action > signalling peptides > CRP (cysteine-rich-peptide) category > STIG1-peptide activity > STIG1/GRI-precursor polypeptide
Solanum lycopersicum, MapMan bin assignment (PLAZA 5.0)

Identifier: 11.10.2.2.1
Parent bin: Phytohormone action > signalling peptides > CRP (cysteine-rich-peptide) category > STIG1-peptide activity

Genes assigned to this bin (10):
LOC101267026, Stig1, Solyc02g080920.3, Solyc02g036180.1, Solyc02g036220.1, Solyc02g036240.1, LOC138347712, Solyc03g031580.3, LOC104648025, Solyc02g080930.3
